Pathway: Mineral absorption - Mustela nigripes (black-footed ferret)
KEGG pathway mnp04978
Organism: Mustela nigripes (black-footed ferret) (Eukaryotes > Animals > Mammals > Carnivora)
Projected from a reference pathway through KEGG orthologs, so not all of it need apply to this organism.
Class: Organismal Systems > Digestive system

Minerals are one of the five fundamental groups of nutrients needed to sustain life. Of the minerals, calcium plays innumerable roles in our bodies, serving as a main component of bone as well as an intracellular messenger in muscle contraction/relaxation, neural networks, the immune system, and endocrine/exocrine cells. Iron, copper, and other metals are required for redox reactions (as cofactors) and for oxygen transport and binding (in hemoglobin and myoglobin). Many enzymes require specific metal atoms to complete their catalytic functions. Animal tissues need moderate quantities of some elements (Ca, P, K, Na, Mg, S, and Cl) and trace amounts of others (Mn, Fe, I, Co, Cr, Cu, Zn, and Se). The minerals are absorbed by either passive or active transport systems through the intestinal mucosa, often using specialized transport proteins, such as ferritin for Fe3+ and vitamin D-induced protein for calcium.

[Interactions and regulation (reference wiring, genes placed by orthology)]
  Calcitriol binds VDR.
  VDR induces expression of SLC34A2/SLC34A3/SLC34A1, TRPV6, S100G, ATP2B3 group (ATP2B3, ATP2B2, ATP2B1, ATP2B4) and SLC8A3/SLC8A2/SLC8A1.
  Calcium cation binds S100G.
  S100G dissociates from Calcium cation.
  Copper binds 132017335 [MT1_2]/132020864 [MT1_2].
  132017335 [MT1_2]/132020864 [MT1_2] binds Zinc cation.
  SLC40A1 binds HEPH/HEPHL1.
  Fe3+ binds 132011801 [TF]/132011803 [TF].
  Copper binds ATOX1/132016366 [ATOX1].

[Genes]
  HMOX1 (132019277): heme oxygenase 1 [K00510; EC 1.14.14.18]
  131998664: ferritin heavy chain-like [K00522; EC 1.16.3.1]
  132006671: ferritin heavy chain-like [K00522; EC 1.16.3.1]
  PRRG1 (132006879): transmembrane gamma-carboxyglutamic acid protein 1 isoform X1 [K00522; EC 1.16.3.1]
  132007166: ferritin heavy chain-like [K00522; EC 1.16.3.1]
  132007184: ferritin heavy chain-like [K00522; EC 1.16.3.1]
  132016299: ferritin heavy chain-like [K00522; EC 1.16.3.1]
  FTH1 (132020091): ferritin heavy chain [K00522; EC 1.16.3.1]
  132025053: ferritin heavy chain-like [K00522; EC 1.16.3.1]
  ATP1A1 (132001352): sodium/potassium-transporting ATPase subunit alpha-1 isoform X1 [K01539; EC 7.2.2.13]
  ATP1A3 (132005001): sodium/potassium-transporting ATPase subunit alpha-3 isoform X1 [K01539; EC 7.2.2.13]
  ATP1A2 (132025789): sodium/potassium-transporting ATPase subunit alpha-2 [K01539; EC 7.2.2.13]
  ATP1A4 (132025790): sodium/potassium-transporting ATPase subunit alpha-4 [K01539; EC 7.2.2.13]
  ATP1B2 (132003427): sodium/potassium-transporting ATPase subunit beta-2 isoform X1 [K01540]
  ATP1B4 (132007387): protein ATP1B4 isoform X1 [K01540]
  ATP1B3 (132012176): sodium/potassium-transporting ATPase subunit beta-3 [K01540]
  ATP1B1 (132025324): sodium/potassium-transporting ATPase subunit beta-1 [K01540]
  TRPV6 (132015624): transient receptor potential cation channel subfamily V member 6 [K04975]
  TRPM6 (132024807): transient receptor potential cation channel subfamily M member 6 isoform X1 [K04981; EC 2.7.11.1]
  TRPM7 (131999752): transient receptor potential cation channel subfamily M member 7 [K04982; EC 2.7.11.1]
  CLCN2 (132011980): chloride channel 2 [K05011]
  SLC6A19 (132028182): sodium-dependent neutral amino acid transporter B(0)AT1 [K05334]
  SLC8A3 (132000077): sodium/calcium exchanger 3 isoform X1 [K05849]
  SLC8A2 (132004989): sodium/calcium exchanger 2 [K05849]
  SLC8A1 (132021319): sodium/calcium exchanger 1 isoform X1 [K05849]
  ATP2B3 (132007493): plasma membrane calcium-transporting ATPase 3 isoform X1 [K05850; EC 7.2.2.10]
  ATP2B2 (132011558): plasma membrane calcium-transporting ATPase 2 isoform X1 [K05850; EC 7.2.2.10]
  ATP2B1 (132019371): plasma membrane calcium-transporting ATPase 1 isoform X1 [K05850; EC 7.2.2.10]
  ATP2B4 (132025632): plasma membrane calcium-transporting ATPase 4 isoform X1 [K05850; EC 7.2.2.10]
  132016366: copper chaperone [K07213]
  ATOX1 (132028343): copper chaperone [K07213]
  132013828: plasma membrane ascorbate-dependent reductase CYBRD1 [K08370; EC 7.2.1.3]
  VDR (132019622): vitamin D3 receptor [K08539]
  SLC9A3 (132028172): sodium/hydrogen exchanger 3 isoform X1 [K12040]
  132003668: ferritin light chain-like [K13625]
  FTL (132006090): ferritin light chain [K13625]
  132006203: ferritin light chain-like [K13625]
  132006928: ferritin light chain-like [K13625]
  SLC26A3 (132015125): solute carrier family 26 (chloride anion exchanger), member 3 [K14078]
  SLC5A1 (132023761): sodium/glucose cotransporter 1 [K14158]
  132023772: LOW QUALITY PROTEIN: sodium/glucose cotransporter 1-like [K14158]
  SLC46A1 (132003835): MFS transporter, PCFT/HCP family, solute carrier family 46 (folate transporter), member 1 [K14613]
  SLC34A2 (132005146): sodium-dependent phosphate transport protein 2B [K14683]
  SLC34A3 (132024196): sodium-dependent phosphate transport protein 2C isoform X1 [K14683]
  SLC34A1 (132028472): sodium-dependent phosphate transport protein 2A isoform X1 [K14683]
  SLC40A1 (132013382): solute carrier family 40 (iron-regulated transporter), member 1 [K14685]
  SLC31A1 (132024499): solute carrier family 31 (copper transporter), member 1 [K14686]
  SLC30A1 (132025401): solute carrier family 30 (zinc transporter), member 1 [K14688]
  SLC26A9 (132025672): solute carrier family 26 (sulfate anion transporter), member 9 [K14706]
  SLC39A4 (132014400): solute carrier family 39 (zinc transporter), member 4 [K14710]
  S100G (132006817): protein S100-G [K14734]
  HEPH (132007109): hephaestin [K14735; EC 1.16.3.1]
  HEPHL1 (132025469): ferroxidase HEPHL1 [K14735; EC 1.16.3.1]
  132011801: inhibitor of carbonic anhydrase-like isoform X1 [K14736]
  132011803: LOW QUALITY PROTEIN: serotransferrin-like [K14736]
  STEAP1 (132015097): metalloreductase STEAP1 [K14737; EC 1.16.1.-]
  STEAP2 (132015966): metalloreductase STEAP2 [K14738; EC 1.16.1.-]
  132017335: metallothionein-1-like [K14739]
  132020864: metallothionein-1E-like [K14739]
  ATP7B (132002837): copper-transporting ATPase 2 isoform X1 [K17686; EC 7.2.2.8]
  ATP7A (132007089): copper-transporting ATPase 1 [K17686; EC 7.2.2.8]
  SLC11A2 (132019676): natural resistance-associated macrophage protein 2 [K21398]
  HMOX2 (132026944): heme oxygenase 2 [K21418; EC 1.14.14.18]
